Organism: Canis familiaris

Inferred computationally, by protein orthology, from the curated human pathway; names of forms and residue numbers follow that pathway's proteins.

Steps in order:

Step 1: alpha-secretase cleaves the p75NTR extracellular domain
Equation: NGFR [plasma membrane] -> NGFR(29-250) [extracellular region] + NGFR(251-427) [plasma membrane]
Catalysed by: p-S,T-ADAM17(215-827):Zn2+ [plasma membrane], metallopeptidase activity
Where:
  p-S,T-ADAM17(215-827):Zn2+ = complex of ADAM17(215-827):Zn2+, Zn2+
  ADAM17(215-827):Zn2+ = complex of Zn2+, ADAM17(215-824)
Evidence (PubMed): 15701642, 12843241, 12913006
Next: step 2

Step 2: The p75NTR C-terminal fragment enters endosomes
Equation: NGFR(251-427) [plasma membrane] -> NGFR(251-427) [endosome]
Evidence (PubMed): 12843241
Next: step 3

Step 3: gamma-secretase cleaves the p75NTR transmembrane domain
Equation: NGFR(251-427) [plasma membrane] -> NGFR(273-427) [cytosol] + NGFR(251-272) [plasma membrane]
Catalysed by: gamma-secretase complex [plasma membrane], endopeptidase activity
Where:
  gamma-secretase complex = complex of PSEN, PSENEN, NCSTN, APH-1
  PSEN = any of PSEN2, PSEN1
  PSEN2 = complex of PSEN2(1-297), PSEN2(298-448)
  PSEN1 = complex of PSEN1(1-298), PSEN1(299-467)
  APH-1 = any of APH1B, APH1A
Evidence (PubMed): 12843241
Next: step 4

Step 4: Part of the ICD migrates to the nucleus
Equation: NGFR(273-427) [cytosol] -> NGFR(273-427) [nucleoplasm]
Evidence (PubMed): 12843241

Participating genes (8): ADAM17, APH1A, APH1B, NCSTN, NGFR, PSEN1, PSEN2, PSENEN

These steps make up the pathway: Regulated proteolysis of p75NTR
Reactome R-CFA-193692; GO: membrane protein intracellular domain proteolysis (GO:0031293)

Part of: p75 NTR receptor-mediated signalling

Evidence (PubMed): 17986144, 17215246